Organism: Cellulomonas gelida. Proteins placed by automatic annotation (unreviewed entries).

Member: phosphatidylglycerol--prolipoprotein diacylglyceryl transferase (EC 2.5.1.145). Genes: lgt2 (CGE01nite_01600, A0A4Y3KEU7)
  L-cysteinyl-[prolipoprotein] + a 1,2-diacyl-sn-glycero-3-phospho-(1'-sn-glycerol) = an S-1,2-diacyl-sn-glyceryl-L-cysteinyl-[prolipoprotein] + sn-glycerol 1-phosphate + H(+) [RHEA:56712]

Pathway: lipoprotein biosynthesis (diacylglyceryl transfer) (protein modification) in Cellulomonas gelida.
